Pathway: Lipopolysaccharide biosynthesis - Crocosphaera watsonii
KEGG pathway cwa00540
Organism: Crocosphaera watsonii (Prokaryotes > Bacteria > Cyanobacteriota > Crocosphaera)
The steps and any description are KEGG's general ones. This genome's genes are matched to them by orthology.
Class: Metabolism > Glycan biosynthesis and metabolism

Lipopolysaccharide (LPS) is the major component of the outer membrane of Gram-negative bacteria consisting of three domains: a hydrophobic anchor called lipid A, a non-repeating core oligosaccharide (OS) and a repetitive glycan polymer called O-antigen or O-polysaccharide (O-PS). The enzymes for the biosynthesis of lipid A are well conserved among Gram-negative bacterial species. The core OS connecting lipid A with O-antigen is divided into inner and outer parts. Five core types, K-12 and R1-R4, are identified in Escherichia coli, with the common inner part composed of Kdo (ketodeoxyoctulosonic acid) and Hep (heptose) residues and the outer part made of various sugar residues. O-antigen is the most variable part used for serotyping of pathogenic Escherichia coli, where about 170 types are known. All three domains are involved in toxicity, pathogenicity, antimicrobial resistance and other activities.

Reactions:
- UDP-N-acetyl-alpha-D-glucosamine => UDP-3-O-(3-hydroxytetradecanoyl)-N-acetylglucosamine. (3R)-3-Hydroxytetradecanoyl-[acyl-carrier protein] + UDP-N-acetyl-alpha-D-glucosamine <=> Acyl-carrier protein + UDP-3-O-(3-hydroxytetradecanoyl)-N-acetylglucosamine (R04567, EC 2.3.1.129). Catalysed by UDP-N-acetylglucosamine acyltransferase: CwatDRAFT_3971.
- UDP-3-O-(3-hydroxytetradecanoyl)-N-acetylglucosamine => UDP-3-O-(3-hydroxytetradecanoyl)-D-glucosamine. UDP-3-O-(3-hydroxytetradecanoyl)-N-acetylglucosamine + H2O <=> UDP-3-O-(3-hydroxytetradecanoyl)-D-glucosamine + Acetate (R04587, EC 3.5.1.108). Catalysed by UDP-3-O-[3-hydroxymyristoyl] N-acetylglucosamine deacetylase: CwatDRAFT_3062.
- UDP-3-O-(3-hydroxytetradecanoyl)-D-glucosamine => UDP-2,3-bis(3-hydroxytetradecanoyl)glucosamine. UDP-3-O-(3-hydroxytetradecanoyl)-D-glucosamine + (3R)-3-Hydroxytetradecanoyl-[acyl-carrier protein] <=> UDP-2,3-bis(3-hydroxytetradecanoyl)glucosamine + Acyl-carrier protein (R04550, EC 2.3.1.191). Catalysed by UDP-3-O-[3-hydroxymyristoyl] glucosamine N-acyltransferase: CwatDRAFT_6728.
- UDP-2,3-bis(3-hydroxytetradecanoyl)glucosamine + Lipid X => Lipid A disaccharide. UDP-2,3-bis(3-hydroxytetradecanoyl)glucosamine + Lipid X <=> UDP + Lipid A disaccharide (R04606, EC 2.4.1.182). Catalysed by lipid-A-disaccharide synthase: CwatDRAFT_3972.
